Transport, extracellular in Corynebacterium pseudogenitalium ATCC 33035
Subsystem of AGORA2 Corynebacterium pseudogenitalium ATCC 33035, a genome-scale metabolic model of Corynebacterium pseudogenitalium ATCC 33035, version 2.01. It holds 117 reactions and 82 genes.

1. N-Acetyl-D-glucosamine transport via PEP:Pyr PTS (ACGApts), EC 2.7.1.69
   N-acetyl-D-glucosamine [extracellular space] + Phosphoenolpyruvate [cytosol] -> N-acetyl-D-glucosamine 6-phosphate(2-) [cytosol] + Pyruvate [cytosol]
   Genes: HMPREF0305_RS08695 and unknown genes
   MetaNetX MNXR81468

2. acetate transporter (ACtr)
   Acetate [extracellular space] <-> Acetate [cytosol]

3. L-alanyl-L-aspartate transport via ABC system (ALAASPabc)
   L-alanyl-L-aspartate [extracellular space] + ATP [cytosol] + Water [cytosol] -> ADP [cytosol] + L-alanyl-L-aspartate [cytosol] + proton [cytosol] + hydrogenphosphate [cytosol]
   Genes: HMPREF0305_RS01610 or (HMPREF0305_RS05635 or HMPREF0305_RS01615 or HMPREF0305_RS06020) or HMPREF0305_RS06035 or (HMPREF0305_RS01620 or HMPREF0305_RS08285)
   MetaNetX MNXR66728

4. L-alanyl-L-glutamine transport via ABC system (ALAGLNabc)
   L-alanyl-L-glutamine [extracellular space] + ATP [cytosol] + Water [cytosol] -> ADP [cytosol] + L-alanyl-L-glutamine [cytosol] + proton [cytosol] + hydrogenphosphate [cytosol]
   Genes: HMPREF0305_RS01610 or (HMPREF0305_RS01615 or HMPREF0305_RS06020 or HMPREF0305_RS05635) or HMPREF0305_RS06035 or (HMPREF0305_RS08285 or HMPREF0305_RS01620)
   MetaNetX MNXR66733

5. L-alanyl-L-glutamate transport via ABC system (ALAGLUabc)
   L-alanyl-L-glutamate [extracellular space] + ATP [cytosol] + Water [cytosol] -> ADP [cytosol] + L-alanyl-L-glutamate [cytosol] + proton [cytosol] + hydrogenphosphate [cytosol]
   Genes: HMPREF0305_RS01610 or (HMPREF0305_RS06020 or HMPREF0305_RS01615 or HMPREF0305_RS05635) or HMPREF0305_RS06035 or (HMPREF0305_RS01620 or HMPREF0305_RS08285)
   MetaNetX MNXR27782

6. L-alanylglycine transport via ABC system (ALAGLYabc)
   L-alanylglycine [extracellular space] + ATP [cytosol] + Water [cytosol] -> ADP [cytosol] + L-alanylglycine [cytosol] + proton [cytosol] + hydrogenphosphate [cytosol]
   Genes: HMPREF0305_RS01610 or (HMPREF0305_RS05635 or HMPREF0305_RS01615 or HMPREF0305_RS06020) or HMPREF0305_RS06035 or (HMPREF0305_RS01620 or HMPREF0305_RS08285)
   MetaNetX MNXR66734

7. L-alanyl-L-histidine transport via ABC system (ALAHISabc)
   L-alanyl-L-histidine [extracellular space] + ATP [cytosol] + Water [cytosol] -> ADP [cytosol] + L-alanyl-L-histidine [cytosol] + proton [cytosol] + hydrogenphosphate [cytosol]
   Genes: HMPREF0305_RS01610 or (HMPREF0305_RS01615 or HMPREF0305_RS06020 or HMPREF0305_RS05635) or HMPREF0305_RS06035 or (HMPREF0305_RS01620 or HMPREF0305_RS08285)
   MetaNetX MNXR66735

8. L-alanyl-L-leucine transport via ABC system (ALALEUabc)
   L-alanyl-L-leucine [extracellular space] + ATP [cytosol] + Water [cytosol] -> ADP [cytosol] + L-alanyl-L-leucine [cytosol] + proton [cytosol] + hydrogenphosphate [cytosol]
   Genes: HMPREF0305_RS01610 or (HMPREF0305_RS05635 or HMPREF0305_RS06020 or HMPREF0305_RS01615) or HMPREF0305_RS06035 or (HMPREF0305_RS08285 or HMPREF0305_RS01620)
   MetaNetX MNXR66736

9. L-alanyl-L-threonine transport via ABC system (ALATHRabc)
   L-alanyl-L-threonine [extracellular space] + ATP [cytosol] + Water [cytosol] -> ADP [cytosol] + L-alanyl-L-threonine [cytosol] + proton [cytosol] + hydrogenphosphate [cytosol]
   Genes: HMPREF0305_RS01610 or (HMPREF0305_RS05635 or HMPREF0305_RS06020 or HMPREF0305_RS01615) or HMPREF0305_RS06035 or (HMPREF0305_RS01620 or HMPREF0305_RS08285)
   MetaNetX MNXR79909

10. Alanine-Sodium symporter (ALAt4r)
   L-alanine [extracellular space] + Sodium [extracellular space] <-> L-alanine [cytosol] + Sodium [cytosol]
   Genes: HMPREF0305_RS05550
   MetaNetX MNXR637

11. arbutin transport via PEP:Pyr PTS (ARBTpts)
   Arbutin [extracellular space] + Phosphoenolpyruvate [cytosol] -> Arbutin 6-phosphate [cytosol] + Pyruvate [cytosol]
   Genes: HMPREF0305_RS03120 and HMPREF0305_RS03120 and unknown gene and HMPREF0305_RS03120 and HMPREF0305_RS08695
   MetaNetX MNXR27756

12. L-asparagine reversible transport via proton symport (ASNt2r)
   L-asparagine [extracellular space] + proton [extracellular space] <-> L-asparagine [cytosol] + proton [cytosol]
   MetaNetX MNXR849

13. L-asparate transport via proton symport (3 H) (ASPt2_3)
   L-aspartate [extracellular space] + 3 proton [extracellular space] -> L-aspartate [cytosol] + 3 proton [cytosol]
   Genes: unknown gene and HMPREF0305_RS07705
   MetaNetX MNXR875

14. Biotin transport via ABC system (BTNabc)
   ATP [cytosol] + Biotin [extracellular space] + Water [cytosol] -> ADP [cytosol] + Biotin [cytosol] + proton [cytosol] + hydrogenphosphate [cytosol]
   Genes: HMPREF0305_RS08790
   MetaNetX MNXR27598

15. Benzamide transport via proton symport (BZAMt2r)
   Benzamide [extracellular space] + proton [extracellular space] <-> Benzamide [cytosol] + proton [cytosol]

16. beta-glucuronidase reaction product export Benzoate (BZte)
   benzoate [cytosol] -> benzoate [extracellular space]

17. Calcium transport via proton antiport, irreversible (CAt4i)
   calcium(2+) [extracellular space] + proton [cytosol] -> calcium(2+) [cytosol] + proton [extracellular space]
   MetaNetX MNXR1036

18. cadmium transport out via ABC system (CD2abc1), EC 3.6.3.3, 3.6.3.46
   ATP [cytosol] + Cadmium [cytosol] + Water [cytosol] -> ADP [cytosol] + Cadmium [extracellular space] + proton [cytosol] + hydrogenphosphate [cytosol]
   Genes: HMPREF0305_RS11520 or HMPREF0305_RS12110 or HMPREF0305_RS02910
   MetaNetX MNXR19981

19. cadmium transport out via antiport, reversible (CD2t6r)
   Cadmium [cytosol] + proton [extracellular space] + potassium [extracellular space] <-> Cadmium [extracellular space] + proton [cytosol] + potassium [cytosol]
   Genes: HMPREF0305_RS07280
   MetaNetX MNXR79902

20. potassium transport via uniport reversible (facilitated diffusion) (Kt1r)
   potassium [extracellular space] <-> potassium [cytosol]
   MetaNetX MNXR3189

21. potassium proton antiporter irreversible (Kt3)
   proton [extracellular space] + potassium [cytosol] -> proton [cytosol] + potassium [extracellular space]
   Genes: HMPREF0305_RS04615 or HMPREF0305_RS04610

22. H+/K+ Gastric/Non-Gastric P-ATPase And ABC ATPase (HKt), EC 3.6.3.10, 3.6.3.12
   ATP [cytosol] + Water [cytosol] + potassium [extracellular space] -> ADP [cytosol] + proton [extracellular space] + potassium [cytosol] + hydrogenphosphate [cytosol]
   Genes: HMPREF0305_RS12195 or HMPREF0305_RS12190 or HMPREF0305_RS12200
   MetaNetX MNXR100657

23. Zinc transport out via antiport (ZN2t4)
   proton [extracellular space] + potassium [extracellular space] + Zinc [cytosol] <-> proton [cytosol] + potassium [cytosol] + Zinc [extracellular space]
   Genes: HMPREF0305_RS07280
   MetaNetX MNXR27629

24. zinc transport via ABC system (ZNabc), EC 3.6.3.5
   ATP [cytosol] + Water [cytosol] + Zinc [extracellular space] -> ADP [cytosol] + proton [cytosol] + hydrogenphosphate [cytosol] + Zinc [cytosol]
   Genes: HMPREF0305_RS10630 and (HMPREF0305_RS03320 or HMPREF0305_RS10635) and (HMPREF0305_RS03310 or HMPREF0305_RS10640 or HMPREF0305_RS01880)
   MetaNetX MNXR5385

25. L-cysteinylglycine transport via ABC system (CGLYabc)
   ATP [cytosol] + L-cysteinylglycine [extracellular space] + Water [cytosol] -> ADP [cytosol] + L-cysteinylglycine [cytosol] + proton [cytosol] + hydrogenphosphate [cytosol]
   Genes: HMPREF0305_RS01610 or (HMPREF0305_RS05635 or HMPREF0305_RS01615 or HMPREF0305_RS06020) or HMPREF0305_RS06035 or (HMPREF0305_RS08285 or HMPREF0305_RS01620)
   MetaNetX MNXR1130

26. choline transport via proton symport, reversible (CHLt2r)
   Choline [extracellular space] + proton [extracellular space] <-> Choline [cytosol] + proton [cytosol]
   Genes: HMPREF0305_RS04170 or HMPREF0305_RS02935 or HMPREF0305_RS06000 or HMPREF0305_RS04810
   MetaNetX MNXR1146

27. CO2 Transporter via Diffusion (CO2t)
   Carbon dioxide [extracellular space] <-> Carbon dioxide [cytosol]
   MetaNetX MNXR96810

28. cobalt transport in/out via permease (no H+) (COBALTt5)
   Co2+ [cytosol] <-> Co2+ [extracellular space]
   Genes: HMPREF0305_RS07550
   MetaNetX MNXR82021

29. Cytidine Transport in via Proton Symport, Reversible (CYTDt2r)
   Cytidine [extracellular space] + proton [extracellular space] <-> Cytidine [cytosol] + proton [cytosol]
   MetaNetX MNXR1379

30. M-diaminopimelic acid ABC transport (DAPabc)
   meso-2,6-Diaminoheptanedioate [extracellular space] + ATP [cytosol] + Water [cytosol] -> meso-2,6-Diaminoheptanedioate [cytosol] + ADP [cytosol] + proton [cytosol] + hydrogenphosphate [cytosol]
   MetaNetX MNXR1433

31. Deoxyribose transport via ABC system (DRIBabc)
   ATP [cytosol] + 2-deoxy-D-ribose [extracellular space] + Water [cytosol] -> ADP [cytosol] + 2-deoxy-D-ribose [cytosol] + proton [cytosol] + hydrogenphosphate [cytosol]
   Genes: unknown gene and HMPREF0305_RS00645 and HMPREF0305_RS00640 and HMPREF0305_RS00655
   MetaNetX MNXR53371

32. iron (II) transport via ABC system (FE2abc)
   ATP [cytosol] + Fe2+ [extracellular space] + Water [cytosol] -> ADP [cytosol] + Fe2+ [cytosol] + proton [cytosol] + hydrogenphosphate [cytosol]
   MetaNetX MNXR2211

33. iron (III) transport via ABC system (FE3abc), EC 3.6.3.30
   ATP [cytosol] + Fe3+ [extracellular space] + Water [cytosol] -> ADP [cytosol] + Fe3+ [cytosol] + proton [cytosol] + hydrogenphosphate [cytosol]
   MetaNetX MNXR2227

34. iron III transport (FE3t4)
   Fe3+ [extracellular space] -> Fe3+ [cytosol]
   Genes: unknown gene and HMPREF0305_RS05955
   MetaNetX MNXR2228

35. iron (III) dicitrate transport via ABC system (FEDCabc)
   ATP [cytosol] + 2 Citrate [extracellular space] + Fe3+ [extracellular space] + Water [cytosol] -> ADP [cytosol] + 2 Citrate [cytosol] + Fe3+ [cytosol] + proton [cytosol] + hydrogenphosphate [cytosol]
   Genes: HMPREF0305_RS00085 or (HMPREF0305_RS05515 or HMPREF0305_RS00075) or HMPREF0305_RS00070
   MetaNetX MNXR2236

36. formate transport in via proton symport (FORt2r)
   Formate [extracellular space] + proton [extracellular space] <-> Formate [cytosol] + proton [cytosol]
   Genes: HMPREF0305_RS01440
   MetaNetX MNXR2278

37. D-fructose transport via PEP:Pyr PTS (FRUpts)
   D-Fructose [extracellular space] + Phosphoenolpyruvate [cytosol] -> D-Fructose 1-phosphate [cytosol] + Pyruvate [cytosol]
   Genes: HMPREF0305_RS08695 and HMPREF0305_RS08705 and unknown gene and HMPREF0305_RS08705 and HMPREF0305_RS08705
   MetaNetX MNXR82881

38. Galactitol transport via PEP:Pyr PTS (GALTpts)
   galactitol [extracellular space] + Phosphoenolpyruvate [cytosol] -> Galactitol 1-phosphate [cytosol] + Pyruvate [cytosol]
   Genes: HMPREF0305_RS08695 and unknown genes
   MetaNetX MNXR2532

39. D-glucosamine transport via PEP:Pyr PTS (GAMpts)
   D-Glucosamine [extracellular space] + Phosphoenolpyruvate [cytosol] -> D-Glucosamine 6-phosphate [cytosol] + Pyruvate [cytosol]
   Genes: HMPREF0305_RS08695 and unknown gene
   MetaNetX MNXR2545

40. Glycoaldehydye reversible transport (GCALDt)
   glycolaldehyde [extracellular space] <-> glycolaldehyde [cytosol]
   MetaNetX MNXR2566

41. D-glucose transport via PEP:Pyr PTS (GLCpts)
   D-glucose [extracellular space] + Phosphoenolpyruvate [cytosol] -> D-Glucose 6-phosphate [cytosol] + Pyruvate [cytosol]
   Genes: unknown genes and HMPREF0305_RS08695
   MetaNetX MNXR93928

42. L-glutamine transport via ABC system (GLNabc), EC 3.6.3.21
   ATP [cytosol] + L-glutamine [extracellular space] + Water [cytosol] -> ADP [cytosol] + L-glutamine [cytosol] + proton [cytosol] + hydrogenphosphate [cytosol]
   Genes: HMPREF0305_RS10090 and unknown genes
   MetaNetX MNXR2704

43. L-glutamate transport via proton symport, reversible (GLUt2r)
   L-glutamate [extracellular space] + proton [extracellular space] <-> L-glutamate [cytosol] + proton [cytosol]
   Genes: HMPREF0305_RS04240 or HMPREF0305_RS11305
   MetaNetX MNXR31615

44. Glycyl-L-asparagine transport via ABC system (GLYASNabc)
   ATP [cytosol] + Glycyl-L-asparagine [extracellular space] + Water [cytosol] -> ADP [cytosol] + Glycyl-L-asparagine [cytosol] + proton [cytosol] + hydrogenphosphate [cytosol]
   Genes: HMPREF0305_RS01610 or (HMPREF0305_RS05635 or HMPREF0305_RS01615 or HMPREF0305_RS06020) or HMPREF0305_RS06035 or (HMPREF0305_RS01620 or HMPREF0305_RS08285)
   MetaNetX MNXR66738

45. Glycyl-L-aspartate transport via ABC system (GLYASPabc)
   ATP [cytosol] + Glycyl-L-aspartate [extracellular space] + Water [cytosol] -> ADP [cytosol] + Glycyl-L-aspartate [cytosol] + proton [cytosol] + hydrogenphosphate [cytosol]
   Genes: HMPREF0305_RS01610 or (HMPREF0305_RS01615 or HMPREF0305_RS06020 or HMPREF0305_RS05635) or HMPREF0305_RS06035 or (HMPREF0305_RS01620 or HMPREF0305_RS08285)
   MetaNetX MNXR66732

46. sn-Glycerol 3-phosphate transport via ABC system (GLYC3Pabc), EC 3.6.3.20
   ATP [cytosol] + Glycerol 3-phosphate [extracellular space] + Water [cytosol] -> ADP [cytosol] + Glycerol 3-phosphate [cytosol] + proton [cytosol] + hydrogenphosphate [cytosol]
   Genes: HMPREF0305_RS00465 or HMPREF0305_RS00460 or HMPREF0305_RS00455
   MetaNetX MNXR2750

47. Gly-Cys ABC transporter (GLYCYSabc)
   ATP [cytosol] + Gly-Cys [extracellular space] + Water [cytosol] -> ADP [cytosol] + Gly-Cys [cytosol] + proton [cytosol] + hydrogenphosphate [cytosol]
   Genes: HMPREF0305_RS01610 or (HMPREF0305_RS05635 or HMPREF0305_RS06020 or HMPREF0305_RS01615) or HMPREF0305_RS06035 or (HMPREF0305_RS01620 or HMPREF0305_RS08285)
   MetaNetX MNXR29608

48. Glycerol Transport via Channel (GLYCt)
   Glycerol [cytosol] <-> Glycerol [extracellular space]
   Genes: HMPREF0305_RS09535
   MetaNetX MNXR100343

49. Glycyl-L-glutamine transport via ABC system (GLYGLNabc)
   ATP [cytosol] + Glycyl-L-glutamine [extracellular space] + Water [cytosol] -> ADP [cytosol] + Glycyl-L-glutamine [cytosol] + proton [cytosol] + hydrogenphosphate [cytosol]
   Genes: HMPREF0305_RS01610 or (HMPREF0305_RS06020 or HMPREF0305_RS01615 or HMPREF0305_RS05635) or HMPREF0305_RS06035 or (HMPREF0305_RS01620 or HMPREF0305_RS08285)
   MetaNetX MNXR66739

50. Glycyl-L-glutamate transport via ABC system (GLYGLUabc)
   ATP [cytosol] + Glycyl-L-glutamate [extracellular space] + Water [cytosol] -> ADP [cytosol] + Glycyl-L-glutamate [cytosol] + proton [cytosol] + hydrogenphosphate [cytosol]
   Genes: HMPREF0305_RS01610 or (HMPREF0305_RS05635 or HMPREF0305_RS06020 or HMPREF0305_RS01615) or HMPREF0305_RS06035 or (HMPREF0305_RS08285 or HMPREF0305_RS01620)
   MetaNetX MNXR66729

51. Transport of Glycylleucine by the Apical Pept1 Amino Acid Transporters (GLYLEUPEPT1tc)
   Glycylleucine [extracellular space] + proton [extracellular space] -> Glycylleucine [cytosol] + proton [cytosol]
   Genes: HMPREF0305_RS01610 or (HMPREF0305_RS05635 or HMPREF0305_RS01615 or HMPREF0305_RS06020) or HMPREF0305_RS06035 or (HMPREF0305_RS08285 or HMPREF0305_RS01620)
   MetaNetX MNXR100350

52. Glycyl-L-methionine transport via ABC system (GLYMETabc)
   ATP [cytosol] + Glycyl-L-methionine [extracellular space] + Water [cytosol] -> ADP [cytosol] + Glycyl-L-methionine [cytosol] + proton [cytosol] + hydrogenphosphate [cytosol]
   Genes: HMPREF0305_RS01610 or (HMPREF0305_RS06020 or HMPREF0305_RS01615 or HMPREF0305_RS05635) or HMPREF0305_RS06035 or (HMPREF0305_RS01620 or HMPREF0305_RS08285)
   MetaNetX MNXR66730

53. Glycyl-L-phenylalanine transport via ABC system (GLYPHEabc)
   ATP [cytosol] + Glycylphenylalanine [extracellular space] + Water [cytosol] -> ADP [cytosol] + Glycylphenylalanine [cytosol] + proton [cytosol] + hydrogenphosphate [cytosol]
   Genes: HMPREF0305_RS01610 or (HMPREF0305_RS05635 or HMPREF0305_RS01615 or HMPREF0305_RS06020) or HMPREF0305_RS06035 or (HMPREF0305_RS01620 or HMPREF0305_RS08285)
   MetaNetX MNXR29610

54. Glycyl-L-proline transport via ABC system (GLYPROabc)
   ATP [cytosol] + Glycylproline [extracellular space] + Water [cytosol] -> ADP [cytosol] + Glycylproline [cytosol] + proton [cytosol] + hydrogenphosphate [cytosol]
   Genes: HMPREF0305_RS01610 or (HMPREF0305_RS06020 or HMPREF0305_RS01615 or HMPREF0305_RS05635) or HMPREF0305_RS06035 or (HMPREF0305_RS08285 or HMPREF0305_RS01620)
   MetaNetX MNXR27780

55. Glycyl-L-tyrosine transport via ABC system (GLYTYRabc)
   ATP [cytosol] + Glycyl-L-tyrosine [extracellular space] + Water [cytosol] -> ADP [cytosol] + Glycyl-L-tyrosine [cytosol] + proton [cytosol] + hydrogenphosphate [cytosol]
   Genes: HMPREF0305_RS01610 or (HMPREF0305_RS01615 or HMPREF0305_RS06020 or HMPREF0305_RS05635) or HMPREF0305_RS06035 or (HMPREF0305_RS08285 or HMPREF0305_RS01620)
   MetaNetX MNXR29611

56. H2O Transport via Diffusion (H2Ot)
   Water [extracellular space] <-> Water [cytosol]
   MetaNetX MNXR98641

57. Heme transport via ABC system (HEMEti), EC 3.6.3.41
   ATP [cytosol] + Water [cytosol] + Protoheme [extracellular space] -> ADP [cytosol] + proton [cytosol] + Protoheme [cytosol] + hydrogenphosphate [cytosol]
   MetaNetX MNXR76153

58. Mercury (Hg+2) ABC transporter (HG2abc)
   ATP [cytosol] + Water [cytosol] + Hg2+ [cytosol] -> ADP [cytosol] + proton [cytosol] + Hg2+ [extracellular space] + hydrogenphosphate [cytosol]
   Genes: HMPREF0305_RS11520 or HMPREF0305_RS12110 or HMPREF0305_RS02910
   MetaNetX MNXR2956

59. Hypoxanthine Transport (HYXNt)
   Hypoxanthine [extracellular space] <-> Hypoxanthine [cytosol]
   Genes: HMPREF0305_RS05130
   MetaNetX MNXR100749

60. L-isoleucine reversible transport via proton symport (ILEt2r)
   proton [extracellular space] + L-isoleucine [extracellular space] <-> proton [cytosol] + L-isoleucine [cytosol]
   Genes: HMPREF0305_RS06070
   MetaNetX MNXR3095

61. L-leucine reversible transport via proton symport (LEUt2r)
   proton [extracellular space] + L-leucine [extracellular space] <-> proton [cytosol] + L-leucine [cytosol]
   Genes: HMPREF0305_RS06070
   MetaNetX MNXR3223

62. L-Lactate Reversible Transport via Proton Symport (L_LACt2r)
   proton [extracellular space] + L-lactate [extracellular space] <-> proton [cytosol] + L-lactate [cytosol]
   Genes: HMPREF0305_RS07985
   MetaNetX MNXR101277

63. maltohexaose transport via ABC system (MALTHXabc)
   ATP [cytosol] + Water [cytosol] + Maltohexaose [extracellular space] -> ADP [cytosol] + proton [cytosol] + Maltohexaose [cytosol] + hydrogenphosphate [cytosol]
   Genes: HMPREF0305_RS00710 or HMPREF0305_RS00715 or HMPREF0305_RS00700 or HMPREF0305_RS00705
   MetaNetX MNXR55687

64. Maltotriose transport via ABC system (MALTTRabc), EC 3.6.3
   ATP [cytosol] + Water [cytosol] + maltotriose [extracellular space] -> ADP [cytosol] + proton [cytosol] + maltotriose [cytosol] + hydrogenphosphate [cytosol]
   Genes: HMPREF0305_RS00710 and HMPREF0305_RS00715 and HMPREF0305_RS00700 and HMPREF0305_RS00705
   MetaNetX MNXR55689

65. maltose transport via ABC system (MALTabc), EC 3.6.3.19
   ATP [cytosol] + Water [cytosol] + Maltose [extracellular space] -> ADP [cytosol] + proton [cytosol] + Maltose [cytosol] + hydrogenphosphate [cytosol]
   Genes: HMPREF0305_RS00700 or (HMPREF0305_RS00710 and HMPREF0305_RS00715 and HMPREF0305_RS00705)
   MetaNetX MNXR3403

66. maltose transport via PEP:Pyr PTS (MALTpts)
   Maltose [extracellular space] + Phosphoenolpyruvate [cytosol] -> Maltose 6-phosphate [cytosol] + Pyruvate [cytosol]
   Genes: unknown genes and HMPREF0305_RS08695
   MetaNetX MNXR3404

67. D-mannose transport via PEP:Pyr PTS (MANpts)
   D-Mannose [extracellular space] + Phosphoenolpyruvate [cytosol] -> D-Mannose 6-phosphate [cytosol] + Pyruvate [cytosol]
   Genes: HMPREF0305_RS00550 and HMPREF0305_RS08695 and HMPREF0305_RS00550 and unknown gene and HMPREF0305_RS00550
   MetaNetX MNXR3429

68. L-methionyl-L-alanine transport via ABC system (METALAabc)
   ATP [cytosol] + Water [cytosol] + L-methionyl-L-alanine [extracellular space] -> ADP [cytosol] + proton [cytosol] + L-methionyl-L-alanine [cytosol] + hydrogenphosphate [cytosol]
   Genes: HMPREF0305_RS01610 or (HMPREF0305_RS05635 or HMPREF0305_RS06020 or HMPREF0305_RS01615) or HMPREF0305_RS06035 or (HMPREF0305_RS01620 or HMPREF0305_RS08285)
   MetaNetX MNXR79907

69. D-methionine transport via ABC system (METDabc)
   ATP [cytosol] + Water [cytosol] + D-Methionine [extracellular space] -> ADP [cytosol] + proton [cytosol] + D-Methionine [cytosol] + hydrogenphosphate [cytosol]
   Genes: HMPREF0305_RS01050 and unknown gene and HMPREF0305_RS01060
   MetaNetX MNXR3489

70. L-methionine S-oxide transport via ABC system (METSOX1abc)
   ATP [cytosol] + Water [cytosol] + L-Methionine Sulfoxide [extracellular space] -> ADP [cytosol] + proton [cytosol] + L-Methionine Sulfoxide [cytosol] + hydrogenphosphate [cytosol]
   Genes: unknown gene and HMPREF0305_RS01050 and HMPREF0305_RS01060
   MetaNetX MNXR3496

71. L-methionine R-oxide transport via ABC system (METSOX2abc)
   ATP [cytosol] + Water [cytosol] + L-methionine-R-sulfoxide [extracellular space] -> ADP [cytosol] + proton [cytosol] + L-methionine-R-sulfoxide [cytosol] + hydrogenphosphate [cytosol]
   Genes: HMPREF0305_RS01050 and unknown gene and HMPREF0305_RS01060
   MetaNetX MNXR27805

72. L-methionine transport via ABC system (METabc)
   ATP [cytosol] + Water [cytosol] + L-methionine [extracellular space] -> ADP [cytosol] + proton [cytosol] + L-methionine [cytosol] + hydrogenphosphate [cytosol]
   Genes: HMPREF0305_RS01060 and HMPREF0305_RS01050 and unknown gene
   MetaNetX MNXR3503

73. mannitol transport via PEP:Pyr PTS (MNLpts)
   D-Mannitol [extracellular space] + Phosphoenolpyruvate [cytosol] -> D-Mannitol 1-phosphate [cytosol] + Pyruvate [cytosol]
   Genes: unknown gene and HMPREF0305_RS08695 and unknown genes
   MetaNetX MNXR38088

74. manganese transport via ABC system (MNabc), EC 3.6.3.35
   ATP [cytosol] + Water [cytosol] + Mn2+ [extracellular space] -> ADP [cytosol] + proton [cytosol] + Mn2+ [cytosol] + hydrogenphosphate [cytosol]
   Genes: HMPREF0305_RS00795 and unknown genes
   MetaNetX MNXR19986

75. manganese transport in via proton symport (MNt2)
   proton [extracellular space] + Mn2+ [extracellular space] -> proton [cytosol] + Mn2+ [cytosol]
   Genes: HMPREF0305_RS01805
   MetaNetX MNXR69476

76. Sodium Proton Antiporter (H:Na Is 1:1) (NAt3_1)
   proton [extracellular space] + Sodium [cytosol] <-> proton [cytosol] + Sodium [extracellular space]
   Genes: HMPREF0305_RS09790 or (unknown gene and HMPREF0305_RS09790)
   MetaNetX MNXR101803

77. Transport of Ammonium ion (NH4tb), EC 3.2.1.18
   Ammonium [extracellular space] <-> Ammonium [cytosol]
   MetaNetX MNXR82602

78. NMN permease (NMNP)
   NMN [extracellular space] -> NMN [cytosol]
   MetaNetX MNXR3830

79. nitrite transport in via proton symport, reversible (NO2t2r)
   proton [extracellular space] + Nitrite [extracellular space] <-> proton [cytosol] + Nitrite [cytosol]
   Genes: HMPREF0305_RS01440
   MetaNetX MNXR101984

80. O2 transport in via diffusion (O2t5i)
   O2 [extracellular space] -> O2 [cytosol]

81. Octadecanoate transport via proton symport (OCDCAt2)
   proton [extracellular space] + octadecanoate (n-C18:0) [extracellular space] -> proton [cytosol] + octadecanoate (n-C18:0) [cytosol]
   MetaNetX MNXR3943

82. Lead (Pb+2) ABC transporter (PBt)
   ATP [cytosol] + Water [cytosol] + Lead [cytosol] -> ADP [cytosol] + proton [cytosol] + Lead [extracellular space] + hydrogenphosphate [cytosol]
   Genes: HMPREF0305_RS12110 or HMPREF0305_RS02910 or HMPREF0305_RS11520
   MetaNetX MNXR94339

83. phosphate transport via ABC system (PIabc), EC 3.6.3.27
   ATP [cytosol] + Water [cytosol] + hydrogenphosphate [extracellular space] -> ADP [cytosol] + proton [cytosol] + 2 hydrogenphosphate [cytosol]
   Genes: HMPREF0305_RS10850 and HMPREF0305_RS10835 and HMPREF0305_RS10845 and HMPREF0305_RS10840
   MetaNetX MNXR4293

84. Transport of Orthophosphate (PIt6b), EC 3.2.1.18
   proton [extracellular space] + hydrogenphosphate [extracellular space] <-> proton [cytosol] + hydrogenphosphate [cytosol]
   Genes: HMPREF0305_RS08210 or HMPREF0305_RS05755
   MetaNetX MNXR4295

85. Pantothenate sodium symporter (PNTOt4)
   Sodium [extracellular space] + (R)-Pantothenate [extracellular space] -> Sodium [cytosol] + (R)-Pantothenate [cytosol]
   MetaNetX MNXR103054

86. Diphosphate export via proton symport (PPIt2e)
   proton [cytosol] + Diphosphate [cytosol] -> proton [extracellular space] + Diphosphate [extracellular space]
   Genes: HMPREF0305_RS08210 or HMPREF0305_RS05755
   MetaNetX MNXR29077

87. Transport of Proline via Pat4 (PROPAT4te)
   L-proline [extracellular space] <-> L-proline [cytosol]
   Genes: HMPREF0305_RS00440
   MetaNetX MNXR4457

88. L proline transport in via proton symport (PROt2)
   proton [extracellular space] + L-proline [extracellular space] -> proton [cytosol] + L-proline [cytosol]
   Genes: HMPREF0305_RS00440

89. Na+/Proline-L Symporter (PROt4)
   Sodium [extracellular space] + L-proline [extracellular space] -> Sodium [cytosol] + L-proline [cytosol]
   Genes: HMPREF0305_RS03880
   MetaNetX MNXR103197

90. Putrescine-ABC transport (PTRCabc), EC 3.6.3.31
   ATP [cytosol] + Water [cytosol] + Putrescine [extracellular space] -> ADP [cytosol] + proton [cytosol] + hydrogenphosphate [cytosol] + Putrescine [cytosol]
   Genes: unknown genes and HMPREF0305_RS07075 and unknown genes
   MetaNetX MNXR29076

91. riboflavin transport in via proton symport reversible (RIBFLVt2r)
   proton [extracellular space] + Riboflavin [extracellular space] <-> proton [cytosol] + Riboflavin [cytosol]
   MetaNetX MNXR4624

92. salicin transport via PEP:Pyr PTS (SALCpts)
   Phosphoenolpyruvate [cytosol] + Salicin [extracellular space] -> Pyruvate [cytosol] + Salicin 6-phosphate [cytosol]
   Genes: HMPREF0305_RS03120 and HMPREF0305_RS03120 and HMPREF0305_RS08695 and HMPREF0305_RS03120 and unknown gene
   MetaNetX MNXR55898

93. D sorbitol transport via PEPPyr PTS (SBTpts)
   Phosphoenolpyruvate [cytosol] + D-glucitol [extracellular space] -> Pyruvate [cytosol] + D-Sorbitol 6-phosphate [cytosol]
   Genes: unknown genes and HMPREF0305_RS08695 and unknown gene
   MetaNetX MNXR4785

94. L-serine reversible transport via proton symport (SERt2r)
   proton [extracellular space] + L-serine [extracellular space] <-> proton [cytosol] + L-serine [cytosol]
   Genes: HMPREF0305_RS08600 or HMPREF0305_RS00430
   MetaNetX MNXR104352

95. Siroheme transport via ABC system (SHEMEabc)
   ATP [cytosol] + Water [cytosol] + Siroheme [extracellular space] -> ADP [cytosol] + proton [cytosol] + hydrogenphosphate [cytosol] + Siroheme [cytosol]

96. sulfate transport in via proton symport (SO4t2)
   proton [extracellular space] + sulfate [extracellular space] <-> proton [cytosol] + sulfate [cytosol]
   Genes: HMPREF0305_RS00130 or HMPREF0305_RS12235
   MetaNetX MNXR4870

97. spermidine transport via ABC system (SPMDabc), EC 3.6.3.31
   ATP [cytosol] + Water [cytosol] + Spermidine [extracellular space] -> ADP [cytosol] + proton [cytosol] + hydrogenphosphate [cytosol] + Spermidine [cytosol]
   Genes: unknown genes and HMPREF0305_RS07075 and unknown genes
   MetaNetX MNXR29075

98. Succintate transport via proton symport (3 H) (SUCCt2_3)
   3 proton [extracellular space] + Succinate [extracellular space] -> 3 proton [cytosol] + Succinate [cytosol]
   Genes: HMPREF0305_RS07705 and unknown gene
   MetaNetX MNXR4948

99. succinate transport via proton symport (SUCCt2r)
   proton [extracellular space] + Succinate [extracellular space] <-> proton [cytosol] + Succinate [cytosol]
   MetaNetX MNXR4949

100. sucrose transport via PEP:Pyr PTS (SUCpts), EC 2.7.1.69
   Phosphoenolpyruvate [cytosol] + Sucrose [extracellular space] -> Pyruvate [cytosol] + Sucrose 6-phosphate [cytosol]
   Genes: HMPREF0305_RS01470 and HMPREF0305_RS08695 and unknown gene and HMPREF0305_RS01470
   MetaNetX MNXR4963

101. sulfate transport via ABC system (SULabc), EC 3.6.3.25
   ATP [cytosol] + Water [cytosol] + sulfate [extracellular space] -> ADP [cytosol] + proton [cytosol] + hydrogenphosphate [cytosol] + sulfate [cytosol]
   Genes: HMPREF0305_RS00355
   MetaNetX MNXR4968

102. thiamine transport via ABC system (THMabc)
   ATP [cytosol] + Water [cytosol] + Thiamin [extracellular space] -> ADP [cytosol] + proton [cytosol] + hydrogenphosphate [cytosol] + Thiamin [cytosol]
   Genes: HMPREF0305_RS01650 and HMPREF0305_RS01655 and unknown gene
   MetaNetX MNXR5051

103. trehalose transport via PEP:Pyr PTS (TREpts), EC 2.7.1.69
   Phosphoenolpyruvate [cytosol] + Trehalose [extracellular space] -> Pyruvate [cytosol] + alpha,alpha-Trehalose 6-phosphate [cytosol]
   Genes: unknown gene and HMPREF0305_RS08695 and unknown genes
   MetaNetX MNXR5126

104. L-tyrosine reversible transport via proton symport (TYRt2r)
   proton [extracellular space] + L-tyrosine [extracellular space] <-> proton [cytosol] + L-tyrosine [cytosol]
   MetaNetX MNXR5180

105. uracil transport in via proton symport (URAt2)
   proton [extracellular space] + uracil [extracellular space] -> proton [cytosol] + uracil [cytosol]
   Genes: HMPREF0305_RS08720

106. L-valine reversible transport via proton symport (VALt2r)
   proton [extracellular space] + L-valine [extracellular space] <-> proton [cytosol] + L-valine [cytosol]
   Genes: HMPREF0305_RS06070
   MetaNetX MNXR5323

107. xanthine transport in via proton symport (XANt2)
   proton [extracellular space] + Xanthine [extracellular space] -> proton [cytosol] + Xanthine [cytosol]
   Genes: HMPREF0305_RS05440

108. Major Facilitator (Mfs) Tcdb:2.A.18.6.3 (r1144)
   L-glutamate [extracellular space] + Sodium [extracellular space] -> L-glutamate [cytosol] + Sodium [cytosol]
   Genes: HMPREF0305_RS11305 or HMPREF0305_RS04240

109. Major Facilitator(MFS) TCDB:2.A.1.14.6 (r2137)
   Chloride [extracellular space] <-> Chloride [cytosol]
   MetaNetX MNXR1218

110. Copper transport via ABC system (Cuabc), EC 3.6.3.4
   ATP [cytosol] + Cu2+ [extracellular space] + Water [cytosol] -> ADP [cytosol] + Cu2+ [cytosol] + proton [cytosol] + hydrogenphosphate [cytosol]
   Genes: HMPREF0305_RS11520 or HMPREF0305_RS02910 or HMPREF0305_RS12110
   MetaNetX MNXR19990

111. Copper export via ATPase (Cut1), EC 3.6.3, 3.6.3.4
   ATP [cytosol] + Cu2+ [cytosol] + Water [cytosol] -> ADP [cytosol] + Cu2+ [extracellular space] + proton [cytosol] + hydrogenphosphate [cytosol]
   Genes: HMPREF0305_RS12110 or HMPREF0305_RS02910 or HMPREF0305_RS11520
   MetaNetX MNXR19990

112. magnesium transport via ABC system (MG2abc), EC 3.6.3.2
   ATP [cytosol] + Water [cytosol] + magnesium [extracellular space] -> ADP [cytosol] + proton [cytosol] + magnesium [cytosol] + hydrogenphosphate [cytosol]
   MetaNetX MNXR3513

113. magnesium transport in/out via permease (no H+) (MGt5)
   magnesium [cytosol] <-> magnesium [extracellular space]
   Genes: HMPREF0305_RS07550
   MetaNetX MNXR3516

114. orntithine reversible transport in via proton symport (ORNt2r)
   proton [extracellular space] + Ornithine [extracellular space] <-> proton [cytosol] + Ornithine [cytosol]

115. Y+Lat2 Utilized Transport (r1667)
   L-arginine [extracellular space] + Ornithine [cytosol] <-> L-arginine [cytosol] + Ornithine [extracellular space]
   Genes: HMPREF0305_RS04460
   MetaNetX MNXR30738

116. D-ribose transport out via ABC system (RIBABCte)
   ATP [cytosol] + Water [cytosol] + D-ribose [cytosol] -> ADP [cytosol] + proton [cytosol] + hydrogenphosphate [cytosol] + D-ribose [extracellular space]
   Genes: unknown gene and HMPREF0305_RS00645 and HMPREF0305_RS00655 and HMPREF0305_RS00640
   MetaNetX MNXR69860

117. D-ribose transport via ABC system (RIBabc), EC 3.6.3.17
   ATP [cytosol] + Water [cytosol] + D-ribose [extracellular space] -> ADP [cytosol] + proton [cytosol] + hydrogenphosphate [cytosol] + D-ribose [cytosol]
   Genes: HMPREF0305_RS00640 and HMPREF0305_RS00655 and unknown gene and HMPREF0305_RS00645
   MetaNetX MNXR69860